# Carbohydrate metabolism > starch metabolism > granule initiation > initiation factor (PTST2)

Organism: Triticum dicoccoides
Source: MapMan bin assignment (PLAZA 5.0)

Genes assigned to this bin (2):
- LOC119294681 (protein FLOURY ENDOSPERM 6, chloroplastic-like)
- TRIDC4AG043940

Identifier: 3.2.1.1
Parent bin: Carbohydrate metabolism > starch metabolism > granule initiation
